Organism: Paenalcaligenes hominis microbial, genome GCF_002005365.1 (Betaproteobacteria); 13 of 20 orthologous groups of one pathway present.

- PurF, Glutamine phosphoribosylpyrophosphate amidotransferase (COG0034; EC 2.4.2.14): PAEH1_RS02110 (WP_077733187.1, 479 aa)
  5-phospho-beta-D-ribosylamine + L-glutamate + diphosphate = 5-phospho-alpha-D-ribose 1-diphosphate + L-glutamine + H2O
- PurN, Folate-dependent phosphoribosylglycinamide formyltransferase (COG0299; EC 2.1.2.2): PAEH1_RS03205 (WP_254045840.1, 196 aa)
  N(1)-(5-phospho-beta-D-ribosyl)glycinamide + (6R)-10-formyltetrahydrofolate = N(2)-formyl-N(1)-(5-phospho-beta-D-ribosyl)glycinamide + (6S)-5,6,7,8-tetrahydrofolate + H(+)
- PurT, Formate-dependent phosphoribosylglycinamide formyltransferase (COG0027; EC 2.1.2.-): PAEH1_RS09900 (WP_077734379.1, 399 aa)
- PurU, Formyltetrahydrofolate hydrolase (COG0788; EC 3.5.1.10): PAEH1_RS06050 (WP_077733794.1, 282 aa)
  (6R)-10-formyltetrahydrofolate + H2O = (6S)-5,6,7,8-tetrahydrofolate + formate + H(+)
- PurM, Phosphoribosylaminoimidazole (AIR) synthetase (COG0150; EC 6.3.3.1): PAEH1_RS11575 (WP_077734689.1, 349 aa)
  2-formamido-N(1)-(5-O-phospho-beta-D-ribosyl)acetamidine + ATP = 5-amino-1-(5-phospho-beta-D-ribosyl)imidazole + ADP + phosphate + H(+)
- PurK, Phosphoribosylaminoimidazole carboxylase (NCAIR synthetase) (COG0026; EC 6.3.4.18): PAEH1_RS11245 (WP_077734628.1, 389 aa)
  5-amino-1-(5-phospho-beta-D-ribosyl)imidazole + hydrogencarbonate + ATP = 5-carboxyamino-1-(5-phospho-D-ribosyl)imidazole + ADP + phosphate + 2 H(+)
- PurE, Phosphoribosylcarboxyaminoimidazole (NCAIR) mutase (COG0041; EC 5.4.99.18): PAEH1_RS11240 (WP_229711053.1, 167 aa)
  5-carboxyamino-1-(5-phospho-D-ribosyl)imidazole + H(+) = 5-amino-1-(5-phospho-D-ribosyl)imidazole-4-carboxylate
- PurC, Phosphoribosylaminoimidazole-succinocarboxamide (SAICAR) synthase (COG0152; EC 6.3.2.6): PAEH1_RS11235 (WP_077734626.1, 292 aa)
  5-amino-1-(5-phospho-D-ribosyl)imidazole-4-carboxylate + L-aspartate + ATP = (2S)-2-[5-amino-1-(5-phospho-beta-D-ribosyl)imidazole-4-carboxamido]succinate + ADP + phosphate + 2 H(+)
- PurH, Phosphoribosylaminoimidazolecarboxamide formyltransferase (AICAR transformylase) (COG0138; EC 2.1.2.3): PAEH1_RS05930 (WP_077733780.1, 529 aa)
  (6R)-10-formyltetrahydrofolate + 5-amino-1-(5-phospho-beta-D-ribosyl)imidazole-4-carboxamide = 5-formamido-1-(5-phospho-D-ribosyl)imidazole-4-carboxamide + (6S)-5,6,7,8-tetrahydrofolate
- PurA, Adenylosuccinate synthase (COG0104; EC 6.3.4.4): PAEH1_RS04085 (WP_077733505.1, 432 aa)
  IMP + L-aspartate + GTP = N(6)-(1,2-dicarboxyethyl)-AMP + GDP + phosphate + 2 H(+)
- GuaB, IMP dehydrogenase/GMP reductase (COG0516; EC 1.1.1.205): PAEH1_RS02965 (WP_077733330.1, 486 aa)
  IMP + NAD(+) + H2O = XMP + NADH + H(+)
- GuaA1, GMP synthase, glutamine amidotransferase domain (COG0518; EC 6.3.5.2): PAEH1_RS01210 (WP_077733043.1, 247 aa), PAEH1_RS02960 (WP_077733329.1, 528 aa)
  XMP + L-glutamine + ATP + H2O = GMP + L-glutamate + AMP + diphosphate + 2 H(+)
- GuaA2, GMP synthase, PP-ATPase domain/subunit (COG0519; EC 6.3.5.2): PAEH1_RS02960 (WP_077733329.1, 528 aa)
  XMP + L-glutamine + ATP + H2O = GMP + L-glutamate + AMP + diphosphate + 2 H(+)
Not found in this genome: PurD (COG0151), PurL1 (COG0046), PurL2 (COG0047), PurS (COG1828), PurB (COG0015), PurP (COG1759), PurO (COG3363)

Pathway or system: Purine biosynthesis.
